Solute transport > carrier-mediated transport > APC-type transporter superfamily > NCS-2-type transporter activities
Solanum tuberosum, MapMan bin assignment (Mercator4 v7, UniTato)

Identifier: 24.2.3.3
Parent bin: Solute transport > carrier-mediated transport > APC-type transporter superfamily
Child terms with annotated genes: 24 > 2 > 3 > 3 > 1 (2); Solute transport > carrier-mediated transport > APC-type transporter superfamily > NCS-2-type transporter activities > solute transporter *(NAT) (12)

24 > 2 > 3 > 3 > 1 (2):
Soltu.DM.03G024780, Soltu.DM.06G010890

Solute transport > carrier-mediated transport > APC-type transporter superfamily > NCS-2-type transporter activities > solute transporter *(NAT) (12):
- Soltu.DM.05G007750
- Soltu.DM.07G016450
- Soltu.DM.11G002930
- Soltu.DM.04G032490
- Soltu.DM.11G021290
- Soltu.DM.04G034350
- Soltu.DM.06G026460
- Soltu.DM.02G015720
- Soltu.DM.10G013900
- Soltu.DM.03G027950
- Soltu.DM.12G018540
- Soltu.DM.01G046320
